Adenosylcobalamin biosynthesis in Aliiroseovarius crassostreae

Class: Cofactor biosynthesis. Proteins placed by automatic annotation (unreviewed entries).

Sub-pathway: cob(II)yrinate a,c-diamide from precorrin-2 (aerobic route)
Step 9 of 10: hydrogenobyrinic acid a,c-diamide synthase (glutamine-hydrolyzing) (EC 6.3.5.9). Genes: cobB (AKJ29_04530, A0A0P7ISV1)
  hydrogenobyrinate + 2 L-glutamine + 2 ATP + 2 H2O = hydrogenobyrinate a,c-diamide + 2 L-glutamate + 2 ADP + 2 phosphate + 2 H(+) [RHEA:12544]

Sub-pathway: cob(II)yrinate a,c-diamide from sirohydrochlorin (anaerobic route)
Step 6 of 10: cobalt-precorrin-5B (C(1))-methyltransferase (EC 2.1.1.195). Genes: cbiD (AKJ29_04520, A0A0P7KIX0)
  Co-precorrin-5B + S-adenosyl-L-methionine = Co-precorrin-6A + S-adenosyl-L-homocysteine [RHEA:26285]

Sub-pathway: adenosylcobalamin from cob(II)yrinate a,c-diamide
Step 2 of 7: corrinoid adenosyltransferase (EC 2.5.1.17). Genes: AKJ29_15235 (A0A0P7J6V2), AKJ29_14750 (A0A0P7JRA6)
  2 cob(II)alamin + reduced [electron-transfer flavoprotein] + 2 ATP = 2 adenosylcob(III)alamin + 2 triphosphate + oxidized [electron-transfer flavoprotein] + 3 H(+) [RHEA:28671]
  2 cob(II)yrinate a,c diamide + reduced [electron-transfer flavoprotein] + 2 ATP = 2 adenosylcob(III)yrinate a,c-diamide + 2 triphosphate + oxidized [electron-transfer flavoprotein] + 3 H(+) [RHEA:11528]
Step 5 of 7: adenosylcobinamide-phosphate guanylyltransferase (EC 2.7.7.62); adenosylcobinamide kinase (EC 2.7.1.156). Genes: AKJ29_16405 (A0A0P7KPE0)
  adenosylcob(III)inamide phosphate + GTP + H(+) = adenosylcob(III)inamide-GDP + diphosphate [RHEA:22712]
  adenosylcob(III)inamide + ATP = adenosylcob(III)inamide phosphate + ADP + H(+) [RHEA:15769]
  adenosylcob(III)inamide + GTP = adenosylcob(III)inamide phosphate + GDP + H(+) [RHEA:15765]
Step 7 of 7: adenosylcobinamide-GDP ribazoletransferase (EC 2.7.8.26). Genes: cobS (AKJ29_04440, A0A0P7IDD7)
  alpha-ribazole 5'-phosphate + adenosylcob(III)inamide-GDP = adenosylcob(III)alamin 5'-phosphate + GMP + H(+) [RHEA:23560]
  alpha-ribazole + adenosylcob(III)inamide-GDP = adenosylcob(III)alamin + GMP + H(+) [RHEA:16049]

Not placed at a step:
Other members. Genes: cobQ (AKJ29_02675, A0A0N8IBG8), cobD (AKJ29_14690, A0A0N8IBS5), AKJ29_04515 (A0A0P7HZ82), AKJ29_14935 (A0A0P7IJ84), AKJ29_14945 (A0A0P7IYV5), AKJ29_14960 (A0A0P7J6S2), AKJ29_14955 (A0A0P7JRD7), AKJ29_14950 (A0A0P7KJR3)
